# Protein processing in endoplasmic reticulum - Brachyspira hampsonii
KEGG pathway bhp04141
Organism: Brachyspira hampsonii (Prokaryotes > Bacteria > Spirochaetota > Brachyspira)
Genes are placed on KEGG's reference pathway by orthology. The organism may not use every step.
Class: Genetic Information Processing > Folding, sorting and degradation

The endoplasmic reticulum (ER) is a subcellular organelle where proteins are folded with the help of lumenal chaperones. Newly synthesized peptides enter the ER via the sec61 pore and are glycosylated. Correctly folded proteins are packaged into transport vesicles that shuttle them to the Golgi complex. Misfolded proteins are retained within the ER lumen in complex with molecular chaperones. Proteins that are terminally misfolded bind to BiP and are directed toward degradation through the proteasome in a process called ER-associated degradation (ERAD). Accumulation of misfolded proteins in the ER causes ER stress and activates a signaling pathway called the unfolded protein response (UPR). In certain severe situations, however, the protective mechanisms activated by the UPR are not sufficient to restore normal ER function and cells die by apoptosis.

[Genes]
- BHAMNSH16_03085: molecular chaperone HtpG [K04079]
- BHAMNSH16_08875: heat-shock protein Hsp20 [K13993]
- BHAMNSH16_08880: heat-shock protein Hsp20 [K13993]
